Pathway: Sulfur relay system - Franconibacter pulveris
KEGG pathway fpul04122
Organism: Franconibacter pulveris (Prokaryotes > Bacteria > Enterobacteria > Franconibacter)
The steps and any description are KEGG's general ones. This genome's genes are matched to them by orthology.
Class: Genetic Information Processing > Folding, sorting and degradation

Ubiquitin and ubiquitin-like proteins (Ubls) are signalling messengers that control many cellular functions, such as cell proliferation, apoptosis, and DNA repair. It is suggested that Ub-protein modification evolved from prokaryotic sulfurtransfer systems. Molybdenum cofactor (Moco) and thiamin are sulfur-containing cofactors whose biosynthesis includes a key sulfur transfer step that uses unique sulfur carrier proteins, MoaD and ThiS. Ubiquitin, MoaD, and ThiS are all structurally related proteins whose C-termini are activated through adenylation by homologous E1-like enzymes. s2T biosynthesis may share similar chemistry with Moco and thiamin synthesis. In Saccharomyces cerevisiae, Urm1 and Uba4 function as part of a ubl protein conjugation system, though they have sequence homology to bacterial sulfur-transfer enzymes and the ability to function in sulfur transfer.

Interactions and regulation (reference wiring, genes placed by orthology):
* Key: -> activation, -| inhibition, => induced expression, =| repressed expression, --- binding, -+- dissociation, ..> indirect effect, -/- lost interaction, ... state change.
* iscS -> sseA
* iscS -> tusA
* tusA -> tusD
* tusD -> tusC; tusE
* tusE -> mnmA (binding/association)
* moaD --- moeB
* moaD -> moaE
* iscS -> moeB
* tusB -> tusC
* iscS -> thiI
* thiI --- ACBV55_01185 [thiF]
* thiS -> ACBV55_01185 [thiF]

Genes:
* iscS (ACBV55_17240): (GenBank) cysteine desulfurase [K04487; EC 2.8.1.7]
* sseA (ACBV55_17185): (GenBank) 3-mercaptopyruvate sulfurtransferase [K01011; EC 2.8.1.1, 2.8.1.2]
* tusA (ACBV55_21515): (GenBank) sulfurtransferase TusA [K04085; EC 2.8.1.-]
* tusB (ACBV55_20895): (GenBank) sulfurtransferase complex subunit TusB [K07237]
* tusC (ACBV55_20900): (GenBank) sulfurtransferase complex subunit TusC [K07236]
* tusD (ACBV55_20905): (GenBank) sulfurtransferase complex subunit TusD [K07235; EC 2.8.1.-]
* [EC:2.8.1.-]
* tusE (ACBV55_07500): (GenBank) sulfurtransferase TusE [K11179; EC 2.8.1.-]
* mnmA (ACBV55_08165): (GenBank) tRNA 2-thiouridine(34) synthase MnmA [K00566; EC 2.8.1.13]
* moaE (ACBV55_06605): (GenBank) molybdopterin synthase catalytic subunit MoaE [K03635; EC 2.8.1.12]
* moaA (ACBV55_06585): (GenBank) GTP 3',8-cyclase MoaA [K03639; EC 4.1.99.22]
* moaD (ACBV55_06600): (GenBank) molybdopterin synthase sulfur carrier subunit [K03636]
* moeB (ACBV55_06840): (GenBank) molybdopterin-synthase adenylyltransferase MoeB [K21029; EC 2.7.7.80]
* moaC (ACBV55_06595): (GenBank) cyclic pyranopterin monophosphate synthase MoaC [K03637; EC 4.6.1.17]
* mog (ACBV55_03100): (GenBank) molybdopterin adenylyltransferase [K03831; EC 2.7.7.75]
* moaB (ACBV55_06590): (GenBank) molybdenum cofactor biosynthesis protein [K03638; EC 2.7.7.75]
* thiI (ACBV55_05030): (GenBank) tRNA uracil 4-sulfurtransferase ThiI [K03151; EC 2.8.1.4]
* thiS (ACBV55_01180): (GenBank) sulfur carrier protein ThiS [K03154]
* ACBV55_01185: ThiF family adenylyltransferase [K03148; EC 2.7.7.73]
